Transport, Outer Membrane in Promicromonospora sukumoe 327MFSha3 1
Subsystem of EMBL GEMs Promicromonospora sukumoe 327MFSha3 1, a genome-scale metabolic model of Promicromonospora sukumoe 327MFSha3 1. It holds 17 reactions and 2 genes.
The model file names no subsystems; reactions are grouped by the subsystem or pathway that their identifiers have in BiGG, VMH, KEGG or MetaCyc, so a group may be only a fragment of its pathway.

1. 3-methylbutanoic acid transport via diffusion (extracellular to periplasm) (3MBtex)
   3-Methylbutanoic acid [extracellular space] ⇌ 3-Methylbutanoic acid [periplasm]
   Genes: WP_020013928.1

2. 4-hydroxybenzaldehyde transport via diffusion (extracellular to periplasm) (4HBALDtex)
   4-Hydroxybenzaldehyde [extracellular space] ⇌ 4-Hydroxybenzaldehyde [periplasm]
   Genes: WP_020013928.1

3. 4-Hydroxybenzoate transport (extracellular) (4HBZtex)
   4-Hydroxybenzoate [extracellular space] ⇌ 4-Hydroxybenzoate [periplasm]
   Genes: WP_020013928.1

4. Arsenate transporter (extracellular to periplasm) (ASO4tex)
   Arsenate [extracellular space] ⇌ Arsenate [periplasm]
   Genes: WP_020013928.1

5. Deoxyadenosine transport via diffusion (extracellular to periplasm) (DADNtex)
   Deoxyadenosine [extracellular space] ⇌ Deoxyadenosine [periplasm]

6. Deoxycytidine transport via diffusion (extracellular to periplasm) (DCYTtex)
   Deoxycytidine [extracellular space] ⇌ Deoxycytidine [periplasm]

7. Guanine transport via diffusion (extracellular to periplasm) (GUAtex)
   Guanine [extracellular space] ⇌ Guanine [periplasm]
   Genes: WP_020013928.1

8. 4-hydroxyphenylacetate transport via diffusion (extracellular to periplasm) (HPAtex)
   4-Hydroxyphenylacetate [extracellular space] ⇌ 4-Hydroxyphenylacetate [periplasm]
   Genes: WP_033325785.1

9. Isobutyrate transport via diffusion (extracellular to periplasm) (IBTtex)
   Isobutyrate [extracellular space] ⇌ Isobutyrate [periplasm]
   Genes: WP_020013928.1

10. Inosine transport via diffusion (extracellular to periplasm) (INStex)
   Inosine [extracellular space] ⇌ Inosine [periplasm]

11. Oxalate:Formate antiporter (extracellular to periplasm) (OXFOtex)
   Oxalate [extracellular space] ⇌ Oxalate [periplasm]
   Genes: WP_020013928.1

12. Protoheme transport irreversible out via diffusion (periplasm to extracellular) (PHEMEtiex)
   Protoheme [periplasm] → Protoheme [extracellular space]

13. Toluene  outer membrane porin transport (TOLtex)
   Toluene [extracellular space] ⇌ Toluene [periplasm]
   Genes: WP_020013928.1

14. Tetradecenoate transport via facilitated irreversible diffusion (extracellular to periplasm) (TTDCEAtexi)
   Tetradecenoate (n-C14:1) [extracellular space] → Tetradecenoate (n-C14:1) [periplasm]

15. Uridine transport via diffusion (extracellular to periplasm) (URItex)
   Uridine [extracellular space] ⇌ Uridine [periplasm]

16. Vanillin transport via diffusion  extracellular to periplasm (VANLNtex)
   Vanillin [extracellular space] ⇌ Vanillin [periplasm]

17. Vanillate transport via diffusion  extracellular to periplasm (VANLTtex)
   Vanillate [extracellular space] ⇌ Vanillate [periplasm]

Genes: WP_020013928.1, WP_033325785.1